Organism: Weizmannia acidilactici. Proteins placed by automatic annotation (unreviewed entries).

Sub-pathway: sulfite from sulfate
Step 1 of 3: sulfate adenylyltransferase (EC 2.7.7.4). Genes: sat (BpJC7_11670, A0A5J4JLI2)
  sulfate + ATP + H(+) = adenosine 5'-phosphosulfate + diphosphate [RHEA:18133]
Step 2 of 3: adenylyl-sulfate kinase (EC 2.7.1.25). Genes: cysC (BpJC7_11660, A0A5J4JCX8)
  adenosine 5'-phosphosulfate + ATP = 3'-phosphoadenylyl sulfate + ADP + H(+) [RHEA:24152]

Sub-pathway: hydrogen sulfide from sulfite (NADPH route)
Step 1 of 1: assimilatory sulfite reductase (NADPH) (EC 1.8.1.2). Genes: cysI (BpJC7_01370, A0A5J4JIK4)
  hydrogen sulfide + 3 NADP(+) + 3 H2O = sulfite + 3 NADPH + 4 H(+) [RHEA:13801]

Pathway: hydrogen sulfide biosynthesis (sulfur metabolism) in Weizmannia acidilactici.
